Organism: Pseudorhizobium banfieldiae. Proteins placed by automatic annotation (unreviewed entries).

Member: 4-hydroxybenzoate polyprenyltransferase (EC 2.5.1.39). Genes: ubiA (NT26_0467, L0NBN4)
  all-trans-octaprenyl diphosphate + 4-hydroxybenzoate = 4-hydroxy-3-(all-trans-octaprenyl)benzoate + diphosphate [RHEA:27782]
Member: 2-methoxy-6-polyprenyl-1,4-benzoquinol methylase (EC 2.1.1.201); demethylmenaquinone methyltransferase (EC 2.1.1.163). Genes: ubiE (NT26_4299, L0NMI4)
  a 2-methoxy-6-(all-trans-polyprenyl)benzene-1,4-diol + S-adenosyl-L-methionine = a 5-methoxy-2-methyl-3-(all-trans-polyprenyl)benzene-1,4-diol + S-adenosyl-L-homocysteine + H(+) [RHEA:28286]
  a 2-demethylmenaquinol + S-adenosyl-L-methionine = a menaquinol + S-adenosyl-L-homocysteine + H(+) [RHEA:42640]
Member: 3-demethylubiquinol 3-O-methyltransferase (EC 2.1.1.64); 2-polyprenyl-6-hydroxyphenol methylase (EC 2.1.1.222). Genes: ubiG (NT26_3385, L0NLC3)
  a 3-demethylubiquinol + S-adenosyl-L-methionine = a ubiquinol + S-adenosyl-L-homocysteine + H(+) [RHEA:44380]
  a 3-(all-trans-polyprenyl)benzene-1,2-diol + S-adenosyl-L-methionine = a 2-methoxy-6-(all-trans-polyprenyl)phenol + S-adenosyl-L-homocysteine + H(+) [RHEA:31411]
Other members. Genes: NT26_1826 (L0NEP9), ubiV (NT26_3006, L0NI26), yhbU (NT26_3005, L0NIM7), NT26_3579 (L0NKF5), ubiB (NT26_4298, L0NLR8)

Pathway: ubiquinone biosynthesis (cofactor biosynthesis) in Pseudorhizobium banfieldiae.
